Organism: Brassica rapa
Source: MapMan bin assignment (PLAZA 5.0)

Genes assigned to this bin (1):
- BraA08t34494Z

MapMan bin: RNA biosynthesis > RNA polymerase II-dependent transcription > transcription initiation > SNAP snRNA transcription factor complex > component SNAPC3/SRD2
Identifier: 15.3.3.7.2
Parent bin: RNA biosynthesis > RNA polymerase II-dependent transcription > transcription initiation > SNAP snRNA transcription factor complex
